Lysine metabolism in Bacteroides fragilis BOB25
Subsystem of AGORA2 Bacteroides fragilis BOB25, a genome-scale metabolic model of Bacteroides fragilis BOB25, version 2.01. It holds 7 reactions and 4 genes.

- LL-2,6-Diaminoheptanedioate + 2-Oxoglutarate <=> L-glutamate + H2O + H+ + 2,3,4,5-Tetrahydrodipicolinate in the cytosol. L,L-diaminopimelate aminotransferase (EC 2.6.1.83), encoded by Bacteroides_fragilis_BOB25__.RAST.CDS.2575. MetaNetX MNXR33992.
- 2,3-Dihydrodipicolinate + H+ + NADPH <=> NADP+ + 2,3,4,5-Tetrahydrodipicolinate in the cytosol. Dihydrodipicolinate reductase (NADPH), reversible (EC 1.3.1.26), no gene assigned.
- LL-2,6-Diaminoheptanedioate <=> meso-2,6-Diaminoheptanedioate in the cytosol. diaminopimelate epimerase (EC 5.1.1.7), encoded by Bacteroides_fragilis_BOB25__.RAST.CDS.2574. MetaNetX MNXR1432.
- meso-2,6-Diaminoheptanedioate + H+ => CO2 + L-lysine in the cytosol. diaminopimelate decarboxylase (EC 4.1.1.20), encoded by Bacteroides_fragilis_BOB25__.RAST.CDS.2806. MetaNetX MNXR1430.
- L-lysine <=> (3S)-3,6-Diaminohexanoate in the cytosol. Lysine 2,3-aminomutase (EC 5.4.3.2), encoded by Bacteroides_fragilis_BOB25__.RAST.CDS.3474. MetaNetX MNXR3345.
- L-Aspartate 4-semialdehyde + Pyruvate => 2,3-Dihydrodipicolinate + 2 H2O + H+ in the cytosol. dihydrodipicolinate synthase (EC 4.3.3.7), no gene assigned. MetaNetX MNXR1557.
- L-2-Amino-6-oxopimelate => H2O + H+ + 2,3,4,5-Tetrahydrodipicolinate in the cytosol. L-2-Amino-6-oxopimelate conversion to 2,3,4,5-Tetrahydrodipicolinate (spontaneous), no gene assigned. MetaNetX MNXR15641.